Pathway: Ascorbate and aldarate metabolism - Thermoanaerobacter sp. X514
KEGG pathway tex00053
Organism: Thermoanaerobacter sp. X514 (Prokaryotes > Bacteria > Clostridia > Thermoanaerobacter)
Genes are placed on KEGG's reference pathway by orthology. The organism may not use every step.
Class: Metabolism > Carbohydrate metabolism

Reactions:
UDP-glucose => UDP-glucuronate. UDP-glucose + H2O + 2 NAD+ <=> UDP-glucuronate + 2 NADH + 2 H+ (R00286, EC 1.1.1.22). Catalysed by UDPglucose 6-dehydrogenase: Teth514_2277.
Ascorbate => L-Ascorbate 6-phosphate. Protein N(pi)-phospho-L-histidine + Ascorbate <=> Protein histidine + L-Ascorbate 6-phosphate (R07671, EC 2.7.1.194). Catalysed by ascorbate PTS system EIIB component: Teth514_0239; ascorbate PTS system EIIC component: Teth514_0238.
